EMBL GEMs Anaerococcus mediterraneensis Marseille P2765: Pyrimidine metabolism
Organism: Anaerococcus mediterraneensis Marseille P2765
3 reactions and 2 genes.
The model file names no subsystems; reactions are grouped by the subsystem or pathway that their identifiers have in BiGG, VMH, KEGG or MetaCyc, so a group may be only a fragment of its pathway.

1. DCMP deaminase, EC 3.5.4.12
   DCMP + H+ + H2O <=> DUMP + Ammonium  (cytosol)
   Genes: WP_072536359.1

2. ITP:cytidine 5'-phosphotransferase, EC 2.7.1.48
   Cytidine + ITP => CMP + H+ + IDP  (cytosol)
   Genes: WP_072537117.1

3. Uridine kinase (ITP:Uridine), EC 2.7.1.48
   ITP + Uridine => H+ + IDP + UMP  (cytosol)
   Genes: WP_072537117.1